Pathway: Protein processing in endoplasmic reticulum - Montipora capricornis (leaf plate montipora)
KEGG pathway mcaz04141
Organism: Montipora capricornis (leaf plate montipora) (Eukaryotes > Animals > other Eumetazoa > Cnidarians)
Genes are placed on KEGG's reference pathway by orthology. The organism may not use every step.
Only part of this genome's gene assignments is listed here.
Class: Genetic Information Processing > Folding, sorting and degradation

Interactions and regulation (reference wiring, genes placed by orthology):
138056747 [SEC13]/138042766 [SEC31] binds 138017863 [SAR1].
138047332 [PREB] activates 138017863 [SAR1].
138026569 [ERO1LB] activates 138059727 [PDIA1] group (138059727 [PDIA1], 138045323 [PDIA4], 138047172 [ERP29], 138032927 [TXNDC5]).
138035586 [BCAP31] binds the complex of 138019630 [SSR1]/138023055 [SSR2] + 138015606 [SEC61A]/138049831 [SEC61B].
138040888 [SVIP] inhibits 138042555 [UBXN6]/138018366 [UBXN8]/138021971 [NSFL1C] and 138060364 [NPLOC4].
138040888 [SVIP] binds 138023670 [VCP].
138042555 [UBXN6]/138018366 [UBXN8]/138021971 [NSFL1C] binds 138023670 [VCP].
138060364 [NPLOC4] binds 138023670 [VCP] and 138047291 [UFD1].
138044170 [EIF2AK3] activates 138045426 [EIF2S1] by phosphorylation.
138045426 [EIF2S1] activates 138014002 [ATF4].
138059721 [ERN1] activates 138045731 [XBP1].
138024113 [MAP2K7] activates 138032090 [JNK].

Genes:
138043216: mannosyl-oligosaccharide glucosidase [K01228; EC 3.2.1.106]
138052648: mannosyl-oligosaccharide 1,2-alpha-mannosidase IB-like [K01230; EC 3.2.1.113]
138058901: apoptosis regulator BAX [K02159]
138032702: S-phase kinase-associated protein 1 [K03094]
138045426: translation initiation factor 2 subunit 1 [K03237]
138039026: heat shock cognate 71 kDa protein-like [K03283]
138039027: heat shock cognate 71 kDa protein-like [K03283]
138048964: heat shock cognate 71 kDa protein-like isoform X1 [K03283]
138052573: cullin 1 [K03347]
138016610: E3 ubiquitin-protein ligase RBX1 [K03868; EC 2.3.2.32]
138026792: molecular chaperone HtpG [K04079]
138014002: cyclic AMP-dependent transcription factor ATF-4 [K04374]
138024113: mitogen-activated protein kinase kinase 7 [K04431; EC 2.7.12.2]
138032090: mitogen-activated protein kinase 8/9/10 (c-Jun N-terminal kinase) [K04440; EC 2.7.11.24]
138039098: ubiquilin [K04523]
138051727: ubiquitin-conjugating enzyme E2 J2 [K04554; EC 2.3.2.23]
138049222: ubiquitin-conjugating enzyme E2 G2 [K04555; EC 2.3.2.23]
138054500: parkin [K04556; EC 2.3.2.31]
138042813: ubiquitin-conjugating enzyme E2 D [K06689; EC 2.3.2.23]
138054481: S2P endopeptidase [K07765; EC 3.4.24.85]
138017863: GTP-binding protein SAR1 [K07953; EC 3.6.5.-]
138016475: calnexin [K08054]
138038484: protein disulfide-isomerase A3 [K08056; EC 5.3.4.1]
138022954: calreticulin [K08057]
138018880: membrane-bound transcription factor site-1 protease [K08653; EC 3.4.21.112]
138059721: serine/threonine-protein kinase/endoribonuclease IRE1 [K08852; EC 2.7.11.1, 3.1.26.-]
138044170: eukaryotic translation initiation factor 2-alpha kinase 3 [K08860; EC 2.7.11.1]
138045731: X box-binding protein 1 [K09027]
138020262: cyclic AMP-dependent transcription factor ATF-6 beta [K09049]
138049831: protein transport protein SEC61 subunit beta [K09481]
138016944: heat shock protein 110kDa [K09485]
138030972: hypoxia up-regulated 1 [K09486]
138056678: heat shock protein 90kDa beta [K09487]
138019102: endoplasmic reticulum chaperone BiP [K09490; EC 5.6.1.10]
138021665: DnaJ homolog subfamily A member 2 [K09503]
138042960: DnaJ homolog subfamily B member 2 [K09508]
138049838: DnaJ homolog subfamily B member 11 [K09517]
138032814: DnaJ homolog subfamily B member 12 [K09518]
138024690: DnaJ homolog subfamily C member 1 [K09521]
138028441: DnaJ homolog subfamily C member 3 [K09523]
138018548: DnaJ homolog subfamily C member 5 [K09525]
138049818: DnaJ homolog subfamily C member 10 [K09530; EC 1.8.4.-]
138060315: STIP1 homology and U-box containing protein 1 [K09561; EC 2.3.2.27]
138059248: hsp70-interacting protein [K09562]
138059727: protein disulfide-isomerase A1 [K09580; EC 5.3.4.1]
138045323: protein disulfide-isomerase A4 [K09582; EC 5.3.4.1]
138047172: endoplasmic reticulum protein 29 [K09586]
138041977: lectin, mannose-binding 1 [K10080]
138044021: lectin, mannose-binding 2 [K10082]
138056481: ER degradation enhancer, mannosidase alpha-like 1 [K10084]
138019419: ER degradation enhancer, mannosidase alpha-like 2 [K10085]
138021367: ER degradation enhancer, mannosidase alpha-like 3 [K10086]
138047125: ubiquitin-conjugating enzyme E2 G1 [K10575; EC 2.3.2.23]
138053014: ubiquitin-conjugating enzyme E2 J1 [K10578; EC 2.3.2.23]
138051998: ubiquitin conjugation factor E4 B [K10597; EC 2.3.2.27]
138027644: E3 ubiquitin-protein ligase synoviolin [K10601; EC 2.3.2.27]
138019990: E3 ubiquitin-protein ligase AMFR [K10636; EC 2.3.2.36]
138018964: E3 ubiquitin-protein ligase MARCH6 [K10661; EC 2.3.2.27]
138047429: E3 ubiquitin-protein ligase RNF5/185 [K10666; EC 2.3.2.27]
138022940: UV excision repair protein RAD23 [K10839]
138015606: protein transport protein SEC61 subunit alpha [K10956]
138026569: ERO1-like protein beta [K10976; EC 1.8.4.-]
138018621: Derlin-1 [K11519]
138028986: UDP-glucose:glycoprotein glucosyltransferase [K11718; EC 2.4.1.-]
138019462: ataxin-3 [K11863; EC 3.4.22.-]
138052113: translocation protein SEC62 [K12275]
138016700: dolichyl-diphosphooligosaccharide---protein glycosyltransferase subunit 1 (ribophorin I) [K12666]
138031294: dolichyl-diphosphooligosaccharide---protein glycosyltransferase subunit 2 (ribophorin II) [K12667]
138051813: dolichyl-diphosphooligosaccharide---protein glycosyltransferase subunit DDOST/WBP1 [K12670]
138019630: translocon-associated protein subunit alpha [K13249]
138023055: translocon-associated protein subunit beta [K13250]
138023670: transitional endoplasmic reticulum ATPase [K13525]
138014339: ubiquitin thioesterase OTU1 [K13719; EC 3.1.2.-]
138032927: thioredoxin domain-containing protein 5-like isoform X1 [K13984; EC 5.3.4.1]
138046959: Derlin-2/3 [K13989]
138043097: nucleotide exchange factor SIL1 [K14001]
138047332: prolactin regulatory element-binding protein [K14003]
138056747: protein transport protein SEC13 [K14004]
138042766: protein transport protein SEC31 [K14005]
138042252: endoplasmic reticulum lectin 1 [K14008]
138035586: B-cell receptor-associated protein 31 [K14009]
138033781: translocating chain-associated membrane protein 1 [K14010]
138042555: UBX domain-containing protein 6 [K14011]
138021971: UBX domain-containing protein 1 [K14012]
138040888: small VCP/p97-interacting protein [K14014]
138060364: nuclear protein localization protein 4 [K14015]
138047291: ubiquitin fusion degradation protein 1 [K14016]
138025193: phospholipase A-2-activating protein [K14018]
138042658: Bcl-2 homologous antagonist/killer [K14021]
138029852: selenoprotein S [K14025]
138026257: SEL1 protein [K14026]
138015874: dolichyl-diphosphooligosaccharide---protein glycosyltransferase subunit MAGT1/TUSC3 [K19478]
138022701: endoplasmic reticulum Man9GlcNAc2 1,2-alpha-mannosidase [K23741; EC 3.2.1.209]
138018366: UBX domain-containing protein 8 [K24351]
138042812: oligosaccharyltransferase complex subunit OSTC [K26501]
138042356: transmembrane protein 258 [K26502]
138049994: dolichyl-diphosphooligosaccharide--protein glycosyltransferase subunit KCP2 [K28202]
